Allantoin degradation

Organism: Capsicum annuum
Source: Plant Reactome R-CAN-1119502; GO: allantoin catabolic process (GO:0000256)

Inferred computationally, by protein orthology, from the curated rice pathway; names of forms and residue numbers follow that pathway's proteins.

Parent pathway: Amine and polyamine biosynthesis

Steps, following the curated links (steps without a link are placed after those that make their inputs):

Step 1. Conversion of allantoin to allantoate
Inputs: H2O + allantoin [endoplasmic reticulum lumen]
Outputs: allantoate [endoplasmic reticulum lumen]
Catalysed by: LOC107859400 [endoplasmic reticulum lumen], allantoinase activity (EC 3.5.2.5)
Where:
  allantoate = allantoic acid
Followed by: step 2

Step 2. Conversion of allantoate to ureidoglycine
Inputs: H2O + allantoate [endoplasmic reticulum lumen]
Outputs: S-ureidoglycine [endoplasmic reticulum lumen] + CO2 [endoplasmic reticulum lumen] + NH4+ [endoplasmic reticulum lumen]
Catalysed by: T459_04866 [endoplasmic reticulum lumen], allantoate deiminase activity (EC 3.5.3.9)
Where:
  S-ureidoglycine = (S)-2-ureidoglycine zwitterion
Followed by: step 3

Step 3. Conversion of ureidoglycine to ureidoglycolate
Inputs: S-ureidoglycine [endoplasmic reticulum lumen] + H2O
Outputs: S-(-)-Ureidoglycolate [endoplasmic reticulum lumen] + NH4+ [endoplasmic reticulum lumen]
Catalysed by: LOC107868552 [endoplasmic reticulum lumen], ureidoglycine aminohydrolase activity (EC 3.5.3.26)
Where:
  S-(-)-Ureidoglycolate = (-)-ureidoglycolic acid
Followed by: step 4

Step 4. Conversion of ureidoglycolate to glyoxylate
Inputs: H2O + S-(-)-Ureidoglycolate [endoplasmic reticulum lumen]
Outputs: glyoxylate [endoplasmic reticulum lumen] + CO2 [endoplasmic reticulum lumen] + NH4+ [endoplasmic reticulum lumen]
Catalysed by: Homologues of Ureidoglycolate hydrolase [endoplasmic reticulum lumen], ureidoglycolate hydrolase activity (EC 3.5.1.116)
Where:
  glyoxylate = glyoxylic acid
  Homologues of Ureidoglycolate hydrolase = any of T459_05714, LOC107864617
Followed by: step 5

Step 5. Conversion of glyoxylate to 2-hydroxy-3-oxopropanoic acid
Inputs: glyoxylate
Outputs: 2-hydroxy-3-oxopropanoic acid + CO2
Takes place in: plastid stroma
Catalysed by: Homologues of tartronate-semialdehyde synthase, tartronate-semialdehyde synthase activity (EC 4.1.1.47)
Where:
  Homologues of tartronate-semialdehyde synthase = any of T459_33210, LOC107845990

Step 6. Conversion of glycerate to 3-phosphoglycerate
Inputs: D-glycerate + ATP
Outputs: ADP + 3PG
Takes place in: plastid stroma
Catalysed by: LOC107861848 [chloroplast], glycerate kinase activity (EC 2.7.1.31)
Where:
  D-glycerate = D-glyceric acid
  3PG = 3-phosphonato-D-glycerate(3-)

Members (8): LOC107845990, LOC107859400, LOC107861848, LOC107864617, LOC107868552, T459_04866, T459_05714, T459_33210